Organism: Ostreococcus lucimarinus CCE9901. Proteins placed by automatic annotation (unreviewed entries).

Sub-pathway: (S)-tetrahydrodipicolinate from L-aspartate
Step 1 of 4: aspartate kinase (EC 2.7.2.4). Genes: OSTLU_44504 (A4RQT3)
  L-aspartate + ATP = 4-phospho-L-aspartate + ADP [RHEA:23776]
Step 1 of 4: aspartate kinase (EC 2.7.2.4); homoserine dehydrogenase (EC 1.1.1.3). Genes: OSTLU_16870 (A4S2Z7)
  L-aspartate + ATP = 4-phospho-L-aspartate + ADP [RHEA:23776]
  L-homoserine + NADP(+) = L-aspartate 4-semialdehyde + NADPH + H(+) [RHEA:15761]
Step 2 of 4: aspartate-semialdehyde dehydrogenase (EC 1.2.1.11). Genes: OSTLU_28856 (A4RR15)
  L-aspartate 4-semialdehyde + phosphate + NADP(+) = 4-phospho-L-aspartate + NADPH + H(+) [RHEA:24284]
Step 3 of 4: 4-hydroxy-tetrahydrodipicolinate synthase (EC 4.3.3.7). Genes: OSTLU_31602 (A4RX84)
  L-aspartate 4-semialdehyde + pyruvate = (2S,4S)-4-hydroxy-2,3,4,5-tetrahydrodipicolinate + H2O + H(+) [RHEA:34171]

Sub-pathway: DL-2,6-diaminopimelate from LL-2,6-diaminopimelate
Step 1 of 1: diaminopimelate epimerase (EC 5.1.1.7). Genes: OSTLU_35896 (A4RTF7)
  (2S,6S)-2,6-diaminopimelate = meso-2,6-diaminopimelate [RHEA:15393]

Pathway: L-lysine biosynthesis via DAP pathway (amino-acid biosynthesis) in Ostreococcus lucimarinus CCE9901.
